Glyoxylate Metabolism in Arthrobacter agilis 4041
Subsystem of EMBL GEMs Arthrobacter agilis 4041, a genome-scale metabolic model of Arthrobacter agilis 4041. It holds 3 reactions and 3 genes.
The model file names no subsystems; reactions are grouped by the subsystem or pathway that their identifiers have in BiGG, VMH, KEGG or MetaCyc, so a group may be only a fragment of its pathway.

1. Glycerate kinase, EC 2.7.1.31
   ATP + (R)-Glycerate → 3-Phospho-D-glycerate + ADP + H+  (cytosol)
   Genes: WP_087072313.1

2. Glycolate dehydrogenase (NAD), EC 1.1.1.79
   Glyoxylate + H+ + NADH → Glycolate + NAD+  (cytosol)
   Genes: WP_087071948.1 or WP_087075667.1

3. Glycolate dehydrogenase (NADP), EC 1.1.1.79
   Glyoxylate + H+ + NADPH → Glycolate + NADP+  (cytosol)
   Genes: WP_087071948.1 or WP_087075667.1

Genes: WP_087072313.1, WP_087071948.1, WP_087075667.1